# Protein export - Urechidicola croceus
KEGG pathway lul03060
Organism: Urechidicola croceus (Prokaryotes > Bacteria > Bacteroidota > Urechidicola)
The steps and any description are KEGG's general ones. This genome's genes are matched to them by orthology.
Only part of this genome's gene assignments is listed here.
Class: Genetic Information Processing > Folding, sorting and degradation

[Genes]
* ffs (LPB138_00380): signal recognition particle 4.5S RNA [K01983]
* secA (LPB138_01510): preprotein translocase subunit SecA [K03070; EC 7.4.2.8]
* LPB138_00545: signal recognition particle-docking protein FtsY [K03110]
